Osteoclast differentiation - Myotis daubentonii (Daubenton's bat)
KEGG pathway mdt04380
Organism: Myotis daubentonii (Daubenton's bat) (Eukaryotes > Animals > Mammals > Chiroptera)
The steps and any description are KEGG's general ones. This genome's genes are matched to them by orthology.
Class: Organismal Systems > Development and regeneration

The osteoclasts, multinucleared cells originating from the hematopoietic monocyte-macrophage lineage, are responsible for bone resorption. Osteoclastogenesis is mainly regulated by signaling pathways activated by RANK and immune receptors, whose ligands are expressed on the surface of osteoblasts. Signaling from RANK changes gene expression patterns through transcription factors like NFATc1 and characterizes the active osteoclast.

Interactions and regulation (reference wiring, genes placed by orthology):
CSF1 activates CSF1R.
CSF1R indirectly activates GRB2 and PIK3R3 group (PIK3R3, PIK3R1, PIK3R2, PIK3CB, PIK3CA, PIK3CD).
GRB2 indirectly activates MAPK1/MAPK3.
PIK3R3 group indirectly activates AKT2 group (AKT2, AKT3, AKT1, 132234607 [AKT]).
IFNG activates IFNGR1/IFNGR2.
IFNGR1/IFNGR2 indirectly activates STAT1.
STAT1 indirectly inhibits TRAF6/TRAF2.
TRAF6/TRAF2 activates the complex of MAP3K7 + TAB1/TAB2.
TRAF6/TRAF2 binds LCK/FYN and GAB2.
TRAF6/TRAF2 indirectly activates RAC1/132217017 [RAC1] and MAP3K14.
LCK/FYN indirectly activates PIK3R3 group.
MAP3K14 activates CHUK by phosphorylation.
CHUK activates RELB/NFKB2 by phosphorylation.
RELB/NFKB2 induces expression of NFATC1 and IFNB1.
GAB2 binds PLCG2.
RAC1/132217017 [RAC1] activates CYBA group (CYBA, NCF2, NCF1, NCF4).
IL1A/IL1B activates IL1R1.
IL1R1 indirectly activates TRAF6/TRAF2.
CYLD inhibits TRAF6/TRAF2.
CYLD binds SQSTM1.
SQSTM1 binds TRAF6/TRAF2.
TNF activates TNFRSF1A.
TNFRSF1A activates TRAF6/TRAF2.
TGFB1/TGFB2 activates TGFBR1/TGFBR2.
TNFRSF11B inhibits TNFSF11.
TNFSF11 activates TNFRSF11A.
TNFRSF11A activates TRAF6/TRAF2.
TNFRSF11A indirectly activates BTK/TEC.
TNFRSF11A indirectly activates FCGR1A group (FCGR1A, FCGR2B, 132220440 [FCGR2A], 132220529 [FCGR3]) and TYROBP by phosphorylation.
BTK/TEC activates PLCG2 by phosphorylation.
BTK/TEC binds BLNK/LCP2.
BLNK/LCP2 binds PLCG2.
FHL2 inhibits TRAF6/TRAF2.
MAP3K7 indirectly activates MAP2K1, MAP2K6 and MAP2K7 by phosphorylation.
MAP3K7 activates IKBKB by phosphorylation.
IKBKB phosphorylates NFKBIA.
NFKBIA dissociates from NFKB1/RELA.
NFKB1/RELA induces expression of NFATC1 and IFNB1.
MAP2K6 activates MAPK11 group (MAPK11, MAPK12, MAPK13, MAPK14) by phosphorylation.
MAPK11 group activates FOS group (FOS, FOSL1, FOSL2, FOSB, JUN, JUND, JUNB) by phosphorylation.
FOS group induces expression of NFATC1, IFNB1, CTSK, ACP5, CALCR and ITGB3.
MAP2K7 activates MAPK8/MAPK10/MAPK9 by phosphorylation.
MAPK8/MAPK10/MAPK9 activates FOS group by phosphorylation.
The complex of OSCAR group (OSCAR, 132216495 [LILR], 132216496 [LILR], 132216499 [LILR], 132216500 [LILR], 132216501 [LILR], 132216508 [LILR], 132216515 [LILR], 132216517 [LILR], 132216518 [LILR], 132216520 [LILR], 132216521 [LILR], 132216522 [LILR], 132216523 [LILR], 132216524 [LILR], 132216525 [LILR], 132216526 [LILR], 132216527 [LILR], 132216528 [LILR], 132216529 [LILR], 132217153 [LILR], 132217159 [LILR], 132217247 [LILR], 132217248 [LILR], 132217249 [LILR], 132217251 [LILR], 132217256 [LILR], 132217257 [LILR], 132217258 [LILR], 132217259 [LILR]) + FCGR1A group binds SYK.
SYK activates BLNK/LCP2 by phosphorylation.
The complex of TREM2 group (TREM2, SIRPA, 132239440 [SIRPA_B1_G], 132239445 [SIRPA_B1_G], 132239447 [SIRPA_B1_G]) + TYROBP binds SYK.
Hydrogen peroxide indirectly activates MAPK11 group and MAPK8/MAPK10/MAPK9.
PPP3CB group (PPP3CB, PPP3CA, PPP3CC, PPP3R2, PPP3R1) activates NFATC1 by dephosphorylation.
NFATC1 induces expression of CTSK, ACP5, CALCR and ITGB3.
IFNB1 activates IFNAR1/IFNAR2.
IFNAR1/IFNAR2 binds JAK1/TYK2.
JAK1/TYK2 activates STAT1/STAT2 by phosphorylation.
STAT1/STAT2 binds IRF9.
IRF9 indirectly inhibits FOS.
SOCS1/SOCS3 binds JAK1/TYK2.
CAMK4 activates CREB1 by phosphorylation.
CREB1 induces expression of CTSK, ACP5, CALCR, ITGB3 and FOS.
PPARG induces expression of FOS.

Genes:
CALCR (132211282): calcitonin receptor [K04576]
SYK (132211786): tyrosine-protein kinase SYK isoform X1 [K05855; EC 2.7.10.2]
TGFBR1 (132212192): TGF-beta receptor type-1 isoform X1 [K04674; EC 2.7.11.30]
TRAF2 (132212630): TNF receptor-associated factor 2 [K03173; EC 2.3.2.27]
IFNB1 (132212752): interferon beta [K05415]
PPP3R2 (132212793): calcineurin subunit B type 2 [K06268]
IL1R1 (132212977): LOW QUALITY PROTEIN: interleukin-1 receptor type 1 [K04386]
FHL2 (132212992): four and a half LIM domains protein 2 isoform X1 [K14380]
IL1A (132213109): interleukin-1 alpha [K04383]
IL1B (132213110): interleukin-1 beta [K04519]
PPP3R1 (132213277): calcineurin subunit B type 1 isoform X1 [K06268]
FOSL2 (132213524): fos-related antigen 2 isoform X1 [K09030]
BLNK (132214177): B-cell linker protein isoform X1 [K07371]
CHUK (132214229): inhibitor of nuclear factor kappa-B kinase subunit alpha isoform X1 [K04467; EC 2.7.11.10]
NFKB2 (132214277): nuclear factor NF-kappa-B p100 subunit isoform X1 [K04469]
MAPK8 (132214715): mitogen-activated protein kinase 8 isoform X1 [K04440; EC 2.7.11.24]
PPP3CB (132214826): serine/threonine-protein phosphatase 2B catalytic subunit beta isoform isoform X1 [K04348; EC 3.1.3.16]
MITF (132215204): microphthalmia-associated transcription factor isoform X1 [K09455]
PPARG (132215431): peroxisome proliferator-activated receptor gamma isoform X1 [K08530]
PIK3CB (132215517): phosphatidylinositol 4,5-bisphosphate 3-kinase catalytic subunit beta isoform isoform X1 [K00922; EC 2.7.1.153]
TGFBR2 (132215631): TGF-beta receptor type-2 isoform X1 [K04388; EC 2.7.11.30]
NFKB1 (132215694): nuclear factor NF-kappa-B p105 subunit isoform X1 [K02580]
PPP3CA (132215747): protein phosphatase 3 catalytic subunit alpha isoform X1 [K04348; EC 3.1.3.16]
ITPR1 (132215779): inositol 1,4,5-trisphosphate receptor type 1 isoform X1 [K04958]
132216495: leukocyte immunoglobulin-like receptor [K06512]
132216496: leukocyte immunoglobulin-like receptor [K06512]
132216499: leukocyte immunoglobulin-like receptor [K06512]
132216500: leukocyte immunoglobulin-like receptor [K06512]
132216501: leukocyte immunoglobulin-like receptor [K06512]
132216508: leukocyte immunoglobulin-like receptor [K06512]
132216515: leukocyte immunoglobulin-like receptor [K06512]
132216517: leukocyte immunoglobulin-like receptor [K06512]
132216518: leukocyte immunoglobulin-like receptor [K06512]
132216520: leukocyte immunoglobulin-like receptor [K06512]
132216521: leukocyte immunoglobulin-like receptor [K06512]
132216522: leukocyte immunoglobulin-like receptor [K06512]
132216523: leukocyte immunoglobulin-like receptor [K06512]
132216524: leukocyte immunoglobulin-like receptor [K06512]
132216525: leukocyte immunoglobulin-like receptor [K06512]
132216526: leukocyte immunoglobulin-like receptor [K06512]
132216527: leukocyte immunoglobulin-like receptor [K06512]
132216528: leukocyte immunoglobulin-like receptor [K06512]
132216529: leukocyte immunoglobulin-like receptor [K06512]
OSCAR (132216542): osteoclast-associated immunoglobulin-like receptor isoform X1 [K14377]
MAPK10 (132216708): mitogen-activated protein kinase 10 isoform X1 [K04440; EC 2.7.11.24]
FOSB (132216726): protein FosB isoform X1 [K09029]
RELB (132216748): transcription factor RelB isoform X1 [K09253]
TGFB1 (132216839): transforming growth factor beta-1 proprotein [K13375]
AKT2 (132216889): RAC-beta serine/threonine-protein kinase [K04456; EC 2.7.11.1]
TYROBP (132216971): TYRO protein tyrosine kinase-binding protein isoform X1 [K07992]
132217017: Ras-related C3 botulinum toxin substrate 1 [K04392]
CYBA (132217089): cytochrome b-245, alpha polypeptide [K08009]
132217153: leukocyte immunoglobulin-like receptor [K06512]
132217159: leukocyte immunoglobulin-like receptor [K06512]
PLCG2 (132217215): 1-phosphatidylinositol 4,5-bisphosphate phosphodiesterase gamma-2 isoform X1 [K05859; EC 3.1.4.11]
132217247: leukocyte immunoglobulin-like receptor [K06512]
132217248: leukocyte immunoglobulin-like receptor [K06512]
132217249: leukocyte immunoglobulin-like receptor [K06512]
132217251: leukocyte immunoglobulin-like receptor [K06512]
132217256: leukocyte immunoglobulin-like receptor [K06512]
132217257: leukocyte immunoglobulin-like receptor [K06512]
132217258: leukocyte immunoglobulin-like receptor [K06512]
132217259: leukocyte immunoglobulin-like receptor [K06512]
CYLD (132217595): ubiquitin carboxyl-terminal hydrolase CYLD isoform X1 [K08601; EC 3.4.19.12]
ATP2A3 (132218191): sarcoplasmic/endoplasmic reticulum calcium ATPase 3 isoform X1 [K05853; EC 7.2.2.10]
ITGB3 (132218548): integrin beta-3 [K06493]
MAP3K14 (132218783): mitogen-activated protein kinase kinase kinase 14 isoform X1 [K04466; EC 2.7.11.25]
MAP2K6 (132219031): dual specificity mitogen-activated protein kinase kinase 6 isoform X1 [K04433; EC 2.7.12.2]
GRB2 (132219091): growth factor receptor-bound protein 2 isoform X1 [K04364]
SOCS3 (132219167): suppressor of cytokine signaling 3 [K04696]
TEC (132219468): tyrosine-protein kinase Tec isoform X1 [K07364; EC 2.7.10.2]
TNFRSF11B (132219584): tumor necrosis factor receptor superfamily member 11B [K05148]
TMEM64 (132220093): transmembrane protein 64 [K26770]
NCF2 (132220276): neutrophil cytosol factor 2 [K08010]
FCGR2B (132220311): low affinity immunoglobulin gamma Fc region receptor II-b isoform X1 [K12560]
132220440: low affinity immunoglobulin gamma Fc receptor II-a [K06472]
132220529: low affinity immunoglobulin gamma Fc receptor III [K06463]
FCGR1A (132220571): high affinity immunoglobulin gamma Fc receptor I isoform X1 [K06498]
CTSK (132220677): cathepsin K [K01371; EC 3.4.22.38]
CSF1 (132220680): macrophage colony-stimulating factor 1 isoform X1 [K05453]
ATP2A2 (132222012): sarcoplasmic/endoplasmic reticulum calcium ATPase 2 [K05853; EC 7.2.2.10]
MAPK1 (132222289): mitogen-activated protein kinase 1 [K04371; EC 2.7.11.24]
AKT3 (132222407): RAC-gamma serine/threonine-protein kinase isoform X1 [K04456; EC 2.7.11.1]
TGFB2 (132222581): transforming growth factor beta-2 proprotein isoform X1 [K13376]
BTK (132223978): tyrosine-protein kinase BTK [K07370; EC 2.7.10.2]
IKBKG (132224109): NF-kappa-B essential modulator isoform X1 [K07210]
IFNG (132226175): interferon gamma [K04687]
MAPK11 (132226843): mitogen-activated protein kinase 11 isoform X1 [K04441; EC 2.7.11.24]
MAPK12 (132226858): mitogen-activated protein kinase 12 isoform X1 [K04441; EC 2.7.11.24]
TAB1 (132226940): TAK1-binding protein 1 [K04403]
NCF4 (132227018): neutrophil cytosol factor 4 isoform X1 [K08012]
TNFRSF1A (132227181): tumor necrosis factor receptor superfamily member 1A [K03158]
ITPR2 (132227391): inositol 1,4,5-trisphosphate receptor type 2 isoform X1 [K04959]
STAT2 (132227766): signal transducer and activator of transcription 2 [K11221]
TNFSF11 (132228392): tumor necrosis factor ligand superfamily member 11 [K05473]
AKT1 (132228444): LOW QUALITY PROTEIN: RAC-alpha serine/threonine-protein kinase [K04456; EC 2.7.11.1]
IKBKB (132228611): inhibitor of nuclear factor kappa-B kinase subunit beta isoform X1 [K07209; EC 2.7.11.10]
IFNAR2 (132229835): interferon alpha/beta receptor 2 isoform X1 [K05131]
IFNAR1 (132229838): interferon alpha/beta receptor 1 isoform X1 [K05130]
IFNGR2 (132229839): interferon gamma receptor 2 [K05133]
PIK3CA (132230128): phosphatidylinositol 4,5-bisphosphate 3-kinase catalytic subunit alpha isoform isoform X1 [K00922; EC 2.7.1.153]
JAK1 (132230981): tyrosine-protein kinase JAK1 [K11217; EC 2.7.10.2]
JUN (132231012): transcription factor Jun [K04448]
PIK3R3 (132231240): phosphatidylinositol 3-kinase regulatory subunit gamma isoform X1 [K02649]
FOS (132231259): protein c-Fos [K04379]
LCK (132231371): tyrosine-protein kinase Lck isoform X1 [K05856; EC 2.7.10.2]
PIK3CD (132231710): phosphatidylinositol 4,5-bisphosphate 3-kinase catalytic subunit delta isoform isoform X1 [K00922; EC 2.7.1.153]
MAPK3 (132232782): mitogen-activated protein kinase 3 [K04371; EC 2.7.11.24]
ATP2A1 (132232806): sarcoplasmic/endoplasmic reticulum calcium ATPase 1 isoform X1 [K05853; EC 7.2.2.10]
SOCS1 (132233085): suppressor of cytokine signaling 1 [K04694]
NCF1 (132233172): neutrophil cytosol factor 1 [K08011]
CAMK4 (132233368): calcium/calmodulin-dependent protein kinase type IV [K05869; EC 2.7.11.17]
PIK3R1 (132233575): phosphatidylinositol 3-kinase regulatory subunit alpha isoform X1 [K02649]
SQSTM1 (132234600): sequestosome-1 [K14381]
MAPK9 (132234601): mitogen-activated protein kinase 9 isoform X1 [K04440; EC 2.7.11.24]
132234607: RAC serine/threonine-protein kinase [K04456; EC 2.7.11.1]
MAP2K7 (132234663): dual specificity mitogen-activated protein kinase kinase 7 isoform X1 [K04431; EC 2.7.12.2]
PPP3CC (132234728): serine/threonine-protein phosphatase 2B catalytic subunit gamma isoform isoform X1 [K04348; EC 3.1.3.16]
JUND (132234808): transcription factor JunD [K04449]
PIK3R2 (132234815): phosphatidylinositol 3-kinase regulatory subunit beta [K02649]
JUNB (132234912): transcription factor JunB [K09028]
ACP5 (132235015): tartrate-resistant acid phosphatase type 5 [K14379; EC 3.1.3.2]
TYK2 (132235064): non-receptor tyrosine-protein kinase TYK2 isoform X1 [K11219; EC 2.7.10.2]
MAP2K1 (132235370): dual specificity mitogen-activated protein kinase kinase 1 [K04368; EC 2.7.12.2]
CSF1R (132235845): macrophage colony-stimulating factor 1 receptor [K05090; EC 2.7.10.1]
LCP2 (132235951): lymphocyte cytosolic protein 2 isoform X1 [K07361]
RAC1 (132236015): ras-related C3 botulinum toxin substrate 1 isoform X1 [K04392]
TNF (132236583): tumor necrosis factor [K03156]
TAB2 (132236801): TGF-beta-activated kinase 1 and MAP3K7-binding protein 2 isoform X1 [K04404]
IFNGR1 (132236928): interferon gamma receptor 1 isoform X1 [K05132]
FYN (132236985): tyrosine-protein kinase Fyn isoform X1 [K05703; EC 2.7.10.2]
MAP3K7 (132237065): mitogen-activated protein kinase kinase kinase 7 isoform X1 [K04427; EC 2.7.11.25]
TREM2 (132237348): triggering receptor expressed on myeloid cells 2 [K14378]
MAPK13 (132237408): mitogen-activated protein kinase 13 [K04441; EC 2.7.11.24]
MAPK14 (132237411): mitogen-activated protein kinase 14 isoform X1 [K04441; EC 2.7.11.24]
ITPR3 (132237456): inositol 1,4,5-trisphosphate receptor type 3 [K04960]
STAT1 (132238061): signal transducer and activator of transcription 1-alpha/beta isoform X1 [K11220]
CREB1 (132238165): cyclic AMP-responsive element-binding protein 1 isoform X1 [K05870]
NFATC2 (132239239): nuclear factor of activated T-cells, cytoplasmic 2 isoform X1 [K17332]
132239440: signal-regulatory protein alpha/beta1/gamma [K06551]
SIRPA (132239443): tyrosine-protein phosphatase non-receptor type substrate 1 isoform X1 [K06551]
132239445: signal-regulatory protein alpha/beta1/gamma [K06551]
132239447: signal-regulatory protein alpha/beta1/gamma [K06551]
TNFRSF11A (132239653): tumor necrosis factor receptor superfamily member 11A isoform X1 [K05147]
NFATC1 (132239710): nuclear factor of activated T-cells, cytoplasmic 1 isoform X1 [K04446]
GAB2 (132240747): GRB2-associated-binding protein 2 isoform X1 [K08091]
IRF9 (132240857): interferon regulatory factor 9 [K04693]
SPI1 (132241195): transcription factor PU.1 isoform X1 [K09438]
TRAF6 (132241254): TNF receptor-associated factor 6 isoform X1 [K03175; EC 2.3.2.27]
FOSL1 (132241397): fos-related antigen 1 isoform X1 [K04502]
RELA (132241412): transcription factor p65 isoform X1 [K04735]
NFKBIA (132241763): NF-kappa-B inhibitor alpha [K04734]

Compounds on the reference map, across all species:
Hydrogen peroxide; Calcium cation; D-myo-Inositol 1,4,5-trisphosphate

Related pathways:
MAPK signaling pathway; Calcium signaling pathway; NF-kappa B signaling pathway; PI3K-Akt signaling pathway; JAK-STAT signaling pathway
